Organism: Granulicella sibirica. Proteins placed by automatic annotation (unreviewed entries).

Sub-pathway: UDP-alpha-D-glucuronate from UDP-alpha-D-glucose
Step 1 of 1: UDP-glucose 6-dehydrogenase (EC 1.1.1.22). Genes: GRAN_2867 (A0A4Q0T0Z2)
  UDP-alpha-D-glucose + 2 NAD(+) + H2O = UDP-alpha-D-glucuronate + 2 NADH + 3 H(+) [RHEA:23596]

Pathway: UDP-alpha-D-glucuronate biosynthesis (nucleotide-sugar biosynthesis) in Granulicella sibirica.
